A KEGG organism pathway
Organism: Lentibacter algarum (Prokaryotes > Bacteria > Alphaproteobacteria > Lentibacter)
Projected from a reference pathway through KEGG orthologs, so not all of it need apply to this organism.

[Reaction sequence 1]
1) Phosphoenolpyruvate + D-Erythrose 4-phosphate => 2-Dehydro-3-deoxy-D-arabino-heptonate 7-phosphate. Phosphoenolpyruvate + D-Erythrose 4-phosphate + H2O <=> 2-Dehydro-3-deoxy-D-arabino-heptonate 7-phosphate + Orthophosphate (R01826, EC 2.5.1.54). Catalysed by 3-deoxy-7-phosphoheptulonate synthase: aroH (LentiSH36_01244).
2) 2-Dehydro-3-deoxy-D-arabino-heptonate 7-phosphate => 3-Dehydroquinate. 2-Dehydro-3-deoxy-D-arabino-heptonate 7-phosphate <=> 3-Dehydroquinate + Orthophosphate (R03083, EC 4.2.3.4). Catalysed by 3-dehydroquinate synthase: aroB (LentiSH36_01370).
3) 3-Dehydroquinate <=> 3-Dehydroshikimate. 3-Dehydroquinate <=> 3-Dehydroshikimate + H2O (R03084, EC 4.2.1.10). Catalysed by 3-dehydroquinate dehydratase II: aroQ (LentiSH36_02274).
4) 3-Dehydroshikimate <=> Shikimate. Shikimate + NADP+ <=> 3-Dehydroshikimate + NADPH + H+ (R02413, EC 1.1.1.25). Catalysed by shikimate dehydrogenase: aroE (LentiSH36_02781).
5) Shikimate => Shikimate 3-phosphate. ATP + Shikimate <=> ADP + Shikimate 3-phosphate (R02412, EC 2.7.1.71). Catalysed by shikimate kinase: aroK (LentiSH36_01369).
6) Shikimate 3-phosphate <=> 5-O-(1-Carboxyvinyl)-3-phosphoshikimate. Phosphoenolpyruvate + Shikimate 3-phosphate <=> Orthophosphate + 5-O-(1-Carboxyvinyl)-3-phosphoshikimate (R03460, EC 2.5.1.19). Catalysed by 3-phosphoshikimate 1-carboxyvinyltransferase: aroA (LentiSH36_00750).
7) 5-O-(1-Carboxyvinyl)-3-phosphoshikimate => Chorismate. 5-O-(1-Carboxyvinyl)-3-phosphoshikimate <=> Chorismate + Orthophosphate (R01714, EC 4.2.3.5). Catalysed by chorismate synthase: aroC (LentiSH36_02622).

[Reaction sequence 2]
1) Chorismate => Anthranilate. Chorismate + Ammonia <=> Anthranilate + Pyruvate + H2O (R00985, EC 4.1.3.27). Catalysed by anthranilate synthase component I: trpE (LentiSH36_01326); anthranilate synthase component II: trpG (LentiSH36_01329). Alternatively: Chorismate + L-Glutamine <=> Anthranilate + Pyruvate + L-Glutamate (R00986, EC 4.1.3.27). Catalysed by anthranilate synthase component I: trpE; anthranilate synthase component II: trpG.
2) Anthranilate <=> N-(5-Phospho-D-ribosyl)anthranilate. N-(5-Phospho-D-ribosyl)anthranilate + Diphosphate <=> Anthranilate + 5-Phospho-alpha-D-ribose 1-diphosphate (R01073, EC 2.4.2.18). Catalysed by anthranilate phosphoribosyltransferase: trpD (LentiSH36_01330).
3) N-(5-Phospho-D-ribosyl)anthranilate <=> 1-(2-Carboxyphenylamino)-1-deoxy-D-ribulose 5-phosphate (R03509, EC 5.3.1.24). Catalysed by phosphoribosylanthranilate isomerase: trpF (LentiSH36_00756).
4) 1-(2-Carboxyphenylamino)-1-deoxy-D-ribulose 5-phosphate <=> Indoleglycerol phosphate. 1-(2-Carboxyphenylamino)-1-deoxy-D-ribulose 5-phosphate <=> Indoleglycerol phosphate + CO2 + H2O (R03508, EC 4.1.1.48). Catalysed by indole-3-glycerol phosphate synthase: trpC (LentiSH36_01331).
5) Indoleglycerol phosphate <=> L-Tryptophan. L-Serine + Indoleglycerol phosphate <=> L-Tryptophan + D-Glyceraldehyde 3-phosphate + H2O (R02722, EC 4.2.1.20). Catalysed by tryptophan synthase alpha chain: trpA (LentiSH36_00770); tryptophan synthase beta chain: trpB (LentiSH36_00757).

[Reaction sequence 3]
1) Chorismate <=> Prephenate (R01715, EC 5.4.99.5). Catalysed by chorismate mutase: LentiSH36_02356.
2) Prephenate => Phenylpyruvate. Prephenate <=> Phenylpyruvate + H2O + CO2 (R01373, EC 4.2.1.51). Catalysed by prephenate dehydratase: LentiSH36_02449.
3) Phenylpyruvate <=> L-Phenylalanine. L-Phenylalanine + 2-Oxoglutarate <=> Phenylpyruvate + L-Glutamate (R00694, EC 2.6.1.1, 2.6.1.57, 2.6.1.9). Catalysed by aspartate aminotransferase: aatA (LentiSH36_00868); histidinol-phosphate aminotransferase: LentiSH36_02151, hisC (LentiSH36_00257); aromatic-amino-acid transaminase: tyrB_1 (LentiSH36_02727), tyrB_2 (LentiSH36_02765).

[Reaction sequence 4]
1) Chorismate <=> Prephenate. Reaction R01715 (LentiSH36_02356), as in step 1 of reaction sequence 3.
2) Prephenate => L-Arogenate. Oxaloacetate + L-Arogenate <=> L-Aspartate + Prephenate (R01731, EC 2.6.1.57). Catalysed by aromatic-amino-acid transaminase: tyrB_1, tyrB_2.
3) L-Arogenate => L-Tyrosine. L-Arogenate + NAD+ <=> L-Tyrosine + CO2 + NADH + H+ (R00732, EC 1.3.1.43). Catalysed by cyclohexadieny/prephenate dehydrogenase: tyrC (LentiSH36_00258).

[Reaction sequence 5]
1) Chorismate <=> Prephenate. Reaction R01715 (LentiSH36_02356), as in step 1 of reaction sequence 3.
2) Prephenate <=> 3-(4-Hydroxyphenyl)pyruvate. Prephenate + NAD+ <=> 3-(4-Hydroxyphenyl)pyruvate + CO2 + NADH + H+ (R01728, EC 1.3.1.12). Catalysed by cyclohexadieny/prephenate dehydrogenase: tyrC.
3) 3-(4-Hydroxyphenyl)pyruvate <=> L-Tyrosine. L-Tyrosine + 2-Oxoglutarate <=> 3-(4-Hydroxyphenyl)pyruvate + L-Glutamate (R00734, EC 2.6.1.1, 2.6.1.57, 2.6.1.9). Catalysed by aspartate aminotransferase: aatA; histidinol-phosphate aminotransferase: LentiSH36_02151, hisC; aromatic-amino-acid transaminase: tyrB_1, tyrB_2.

[Further reactions]
  L-Arogenate => L-Phenylalanine. L-Arogenate <=> L-Phenylalanine + H2O + CO2 (R00691, EC 4.2.1.51). Catalysed by prephenate dehydratase: LentiSH36_02449.
  Indoleglycerol phosphate <=> Indole. Indoleglycerol phosphate <=> Indole + D-Glyceraldehyde 3-phosphate (R02340, EC 4.2.1.20). Catalysed by tryptophan synthase alpha chain: trpA; tryptophan synthase beta chain: trpB.
  Indole => L-Tryptophan. L-Serine + Indole <=> L-Tryptophan + H2O (R00674, EC 4.2.1.20). Catalysed by tryptophan synthase alpha chain: trpA; tryptophan synthase beta chain: trpB.

The pathway described above: Phenylalanine, tyrosine and tryptophan biosynthesis - Lentibacter algarum
KEGG pathway lalg00400
Class: Metabolism > Amino acid metabolism

[Modules complete in this genome]
  Shikimate pathway, phosphoenolpyruvate + erythrose-4P => chorismate (M00022)
  Tryptophan biosynthesis, chorismate => tryptophan (M00023)
  Phenylalanine biosynthesis, chorismate => phenylpyruvate => phenylalanine (M00024)
  Tyrosine biosynthesis, chorismate => arogenate => tyrosine (M00040)
